Organism: Caballeronia fortuita. Proteins placed by automatic annotation (unreviewed entries).

Sub-pathway: L-cysteine from L-serine
Step 2 of 2: cysteine synthase (EC 2.5.1.47). Genes: AWB77_02945 (A0A158BNA5)
  O-acetyl-L-serine + hydrogen sulfide = L-cysteine + acetate [RHEA:14829]

Pathway: L-cysteine biosynthesis (amino-acid biosynthesis) in Caballeronia fortuita.
